MapMan bin: Polyamine metabolism
Species: Schrenkiella parvula
Database: MapMan bin assignment (PLAZA 5.0)
Identifier: 8
Child terms with annotated genes: Polyamine metabolism > putrescine biosynthesis (4); Polyamine metabolism > spermidine biosynthesis (8); Polyamine metabolism > polyamine conjugation (9); Polyamine metabolism > polyamine degradation (9)

Polyamine metabolism > putrescine biosynthesis (4):
Sp3g29770, Sp4g10240, Sp6g34780, Sp7g32490

Polyamine metabolism > spermidine biosynthesis (8):
Sp6g25460, Sp5g25440, Sp2g14830, Sp6g15290, Sp1g21190, Sp6g28160, Sp3g01490, Sp6g24850

Polyamine metabolism > polyamine conjugation (9):
- Sp5g14570
- Sp4g21380
- Sp6g35790
- Sp5g14590
- Sp7g27570
- Sp4g02470
- Sp5g14580
- Sp4g03890
- Sp7g27530

Polyamine metabolism > polyamine degradation (9):
- Sp1g27360
- Sp2g01790
- Sp4g25150
- Sp5g03930
- Sp5g20840
- Sp6g05290
- Sp6g30320
- Sp7g13090
- Sp7g27490
